iTO977_v1.00_raven (YeastsModels): Metabolism of other sugars
Organism: Saccharomyces cerevisiae S288C
4 reactions.

- D-sorbitol + NAD(+) -> D-fructose + NADH in the cytoplasm. Sorbitol dehydrogenase 1 (EC 1.1.1.14), no gene assigned.
- sucrose -> D-fructose + alpha-D-glucose in the extracellular. Invertase 2 (EC 3.2.1.26), no gene assigned.
- D-mannitol 1-phosphate + NAD(+) <-> NADH + beta-D-fructofuranose 6-phosphate in the cytoplasm. Mannitol-1-phosphate 5-dehydrogenase (EC 1.1.1.17), no gene assigned.
- ATP + D-xylulose -> ADP + D-xylulose 5-phosphate in the cytoplasm. Xylulose kinase (EC 2.7.1.17), no gene assigned.